One subsystem of EMBL GEMs Lentibacillus amyloliquefaciens LAM0015, a genome-scale metabolic model of Lentibacillus amyloliquefaciens LAM0015: 13 reactions and 15 genes.
The model file names no subsystems; reactions are grouped by the subsystem or pathway that their identifiers have in BiGG, VMH, KEGG or MetaCyc, so a group may be only a fragment of its pathway.

1. Aspartate kinase, EC 2.7.2.4
   L-Aspartate + ATP <-> 4-Phospho-L-aspartate + ADP  (cytosol)
   Genes: WP_068441413.1 or WP_068442766.1

2. Aspartate-semialdehyde dehydrogenase, EC 1.2.1.11
   L-Aspartate 4-semialdehyde + NADP+ + Phosphate <-> 4-Phospho-L-aspartate + H+ + NADPH  (cytosol)
   Genes: WP_068441410.1

3. Homoserine dehydrogenase (NADPH), EC 1.1.1.3
   L-Homoserine + NADP+ <-> L-Aspartate 4-semialdehyde + H+ + NADPH  (cytosol)
   Genes: WP_068445960.1

4. Dihydrodipicolinate synthase
   L-Aspartate 4-semialdehyde + Pyruvate -> 2,3-Dihydrodipicolinate + H+ + 2 H2O  (cytosol)
   Genes: WP_068441415.1 or WP_068447149.1

5. Dihydrodipicolinate reductase (NADPH), EC 1.3.1.26
   2,3-Dihydrodipicolinate + H+ + NADPH -> NADP+ + 2,3,4,5-Tetrahydrodipicolinate  (cytosol)
   Genes: WP_068442491.1

6. Tetrahydrodipicolinate succinylase, EC 2.3.1.117
   H2O + Succinyl-CoA + 2,3,4,5-Tetrahydrodipicolinate -> CoA + N-Succinyl-2-L-amino-6-oxoheptanedioate  (cytosol)
   Genes: WP_068447812.1

7. Succinyldiaminopimelate transaminase, EC 2.6.1.17
   2-Oxoglutarate + N-Succinyl-LL-2,6-diaminoheptanedioate <-> L-Glutamate + N-Succinyl-2-L-amino-6-oxoheptanedioate  (cytosol)
   Genes: WP_068445357.1

8. Homoserine kinase, EC 2.7.1.39
   ATP + L-Homoserine -> ADP + H+ + O-Phospho-L-homoserine  (cytosol)
   Genes: WP_068445958.1

9. Threonine synthase, EC 4.2.3.1
   H2O + O-Phospho-L-homoserine -> Phosphate + L-Threonine  (cytosol)
   Genes: WP_068445959.1 or WP_068447361.1

10. Succinyl-diaminopimelate desuccinylase, EC 3.5.1.18
   H2O + N-Succinyl-LL-2,6-diaminoheptanedioate -> LL-2,6-Diaminoheptanedioate + Succinate  (cytosol)
   Genes: WP_068447410.1

11. Diaminopimelate epimerase, EC 5.1.1.7
   LL-2,6-Diaminoheptanedioate <-> Meso-2,6-Diaminoheptanedioate  (cytosol)

12. Diaminopimelate decarboxylase, EC 4.1.1.20
   Meso-2,6-Diaminoheptanedioate + H+ -> CO2 + L-Lysine  (cytosol)
   Genes: WP_068442661.1

13. Lysine decarboxylase, EC 4.1.1.18
   H+ + L-Lysine -> 1,5-Diaminopentane + CO2  (cytosol)
   Genes: WP_068446253.1

Subsystem: Threonine and Lysine Metabolism